Myo-inositol biosynthesis in Leptidea sinapis

Class: Polyol metabolism. Proteins placed by automatic annotation (unreviewed entries).

Sub-pathway: myo-inositol from D-glucose 6-phosphate
Step 2 of 2: inositol-phosphate phosphatase (EC 3.1.3.25). Genes: LSINAPIS_LOCUS5180 (A0A5E4Q6I9)
  a myo-inositol phosphate + H2O = myo-inositol + phosphate [RHEA:24056]

Not placed at a step:
Other members. Genes: LSINAPIS_LOCUS9071 (A0A5E4QHV8)
